Photosynthesis > photophosphorylation > photosystem II > LHC-II complex > component LHCb6
Gossypium hirsutum, MapMan bin assignment (PLAZA 5.0)

Identifier: 1.1.1.1.4
Parent bin: Photosynthesis > photophosphorylation > photosystem II > LHC-II complex

Genes assigned to this bin (4):
Gohir.D02G196000, Gohir.A03G172800, Gohir.A04G112800, Gohir.D04G154000
